CTP biosynthesis via salvage pathway in Maribacter vaceletii

Class: Pyrimidine metabolism. Proteins placed by automatic annotation (unreviewed entries).

Sub-pathway: CTP from cytidine
Step 1 of 3: uridine/cytidine kinase (EC 2.7.1.48). Genes: CLV91_3118 (A0A495DU20)
  uridine + ATP = UMP + ADP + H(+) [RHEA:16825]
  cytidine + ATP = CMP + ADP + H(+) [RHEA:24674]
